Organism: Zostera marina
Source: MapMan bin assignment (PLAZA 5.0)

Genes assigned to this bin (1):
- Zosma03g34840

MapMan bin: Photosynthesis > photophosphorylation > photosystem II > photosynthetic acclimation > non-photochemical quenching (NPQ) > qE/qZ-type quenching > xanthophyll cycle > zeaxanthin epoxidase (ZEP)
Identifier: 1.1.1.5.3.1.2.2
Parent bin: Photosynthesis > photophosphorylation > photosystem II > photosynthetic acclimation > non-photochemical quenching (NPQ) > qE/qZ-type quenching > xanthophyll cycle
